Organism: Olea europaea var. sylvestris

Inferred computationally, by protein orthology, from the curated rice pathway; names of forms and residue numbers follow that pathway's proteins.

Steps:

Step 1. sulfate+ATP->diphosphate+adenosine 5'-phosphosulfate
Reaction: ATP + SO4(2-) => APS + diphosphate
Takes place in: plastid stroma
Enzyme or catalyst: sulfate adenylyltransferase, sulfate adenylyltransferase (ATP) activity (EC 2.7.7.4)
Where:
  SO4(2-) = sulfate
  APS = 5'-adenylyl sulfate(2-)
  sulfate adenylyltransferase = any of Homologues of sulfate adenylyltransferase (LOC_OS03G53230.1), OE9A016289
  Homologues of sulfate adenylyltransferase (LOC_OS03G53230.1) = any of OE9A106255, OE9A022570, OE9A002029, OE9A040048

Participating genes (5): OE9A002029, OE9A016289, OE9A022570, OE9A040048, OE9A106255

These steps make up the pathway: Sulfate activation for sulfonation
Plant Reactome R-OES-1119529; GO: 3'-phosphoadenosine 5'-phosphosulfate biosynthetic process (GO:0050428)

Part of: Inorganic nutrients metabolism